Organism: Rhodotorula taiwanensis. Proteins placed by automatic annotation (unreviewed entries).

Member: sulfate adenylyltransferase (EC 2.7.7.4); adenylyl-sulfate kinase (EC 2.7.1.25). Genes: MET3 (BMF94_1335, A0A2S5BG09)
  sulfate + ATP + H(+) = adenosine 5'-phosphosulfate + diphosphate [RHEA:18133]
  adenosine 5'-phosphosulfate + ATP = 3'-phosphoadenylyl sulfate + ADP + H(+) [RHEA:24152]

Pathway: sulfate assimilation (sulfur metabolism) in Rhodotorula taiwanensis.
